GMP biosynthesis in Orrella dioscoreae

Class: Purine metabolism. Proteins placed by automatic annotation (unreviewed entries).

Sub-pathway: GMP from XMP (L-Gln route)
Step 1 of 1: GMP synthase (glutamine-hydrolyzing) (EC 6.3.5.2). Genes: guaA (ODI_R2745, A0A1C3K017)
  XMP + L-glutamine + ATP + H2O = GMP + L-glutamate + AMP + diphosphate + 2 H(+) [RHEA:11680]
